One subsystem of EMBL GEMs Desulfopila aestuarii DSM 18488, a genome-scale metabolic model of Desulfopila aestuarii DSM 18488: 32 reactions and 29 genes.
The model file names no subsystems; reactions are grouped by the subsystem or pathway that their identifiers have in BiGG, VMH, KEGG or MetaCyc, so a group may be only a fragment of its pathway.

1. Acetylornithine deacetylase, EC 3.5.1.16
   N2-Acetyl-L-ornithine + H2O → Acetate + Ornithine  (cytosol)

2. Ornithine carbamoyltransferase, EC 2.1.3.3
   Carbamoyl phosphate + Ornithine ⇌ L-Citrulline + H+ + Phosphate  (cytosol)
   Genes: WP_073613339.1

3. Argininosuccinate synthase, EC 6.3.4.5
   L-Aspartate + ATP + L-Citrulline → AMP + N(omega)-(L-Arginino)succinate + H+ + Diphosphate  (cytosol)
   Genes: WP_073611697.1

4. Argininosuccinate lyase, EC 4.3.2.1
   N(omega)-(L-Arginino)succinate ⇌ L-Arginine + Fumarate  (cytosol)
   Genes: WP_073611698.1

5. Arginine decarboxylase, EC 4.1.1.19
   L-Arginine + H+ → Agmatine + CO2  (cytosol)
   Genes: WP_073611733.1

6. Agmatinase, EC 3.5.3.11
   Agmatine + H2O → Putrescine + Urea  (cytosol)
   Genes: WP_073614179.1

7. Putrescine Transaminase, EC 2.6.1.82
   2-Oxoglutarate + Putrescine → 4-Aminobutanal + L-Glutamate  (cytosol)
   Genes: WP_073613890.1 or WP_073615349.1

8. Aminobutyraldehyde dehydrogenase, EC 1.2.1.3
   4-Aminobutanal + H2O + NAD+ → 4-Aminobutanoate + 2 H+ + NADH  (cytosol)

9. 4-aminobutyrate transaminase, EC 2.6.1.19
   4-Aminobutanoate + 2-Oxoglutarate → L-Glutamate + Succinic semialdehyde  (cytosol)
   Genes: WP_073614830.1

10. N-acetylglutamate synthase, EC 2.3.1.1
   Acetyl-CoA + L-Glutamate → N-Acetyl-L-glutamate + CoA + H+  (cytosol)
   Genes: WP_073615688.1

11. Acetylglutamate kinase, EC 2.7.2.8
   N-Acetyl-L-glutamate + ATP → N-Acetyl-L-glutamyl 5-phosphate + ADP  (cytosol)
   Genes: WP_073611695.1

12. N-acetyl-g-glutamyl-phosphate reductase, EC 1.2.1.38
   N-Acetyl-L-glutamate 5-semialdehyde + NADP+ + Phosphate ⇌ N-Acetyl-L-glutamyl 5-phosphate + H+ + NADPH  (cytosol)
   Genes: WP_073615815.1

13. Acetylornithine transaminase, EC 2.6.1.11
   N2-Acetyl-L-ornithine + 2-Oxoglutarate ⇌ N-Acetyl-L-glutamate 5-semialdehyde + L-Glutamate  (cytosol)
   Genes: WP_073611696.1

14. Glutamate 5-kinase, EC 2.7.2.11
   ATP + L-Glutamate → ADP + L-Glutamate 5-phosphate  (cytosol)
   Genes: WP_073613009.1

15. Glutamate-5-semialdehyde dehydrogenase, EC 1.2.1.41
   L-Glutamate 5-phosphate + H+ + NADPH → L-Glutamate 5-semialdehyde + NADP+ + Phosphate  (cytosol)
   Genes: WP_073613008.1

16. L-glutamate 5-semialdehyde dehydratase (spontaneous)
   L-Glutamate 5-semialdehyde → 1-Pyrroline-5-carboxylate + H+ + H2O  (cytosol)
   Genes: none (spontaneous)

17. 1-pyrroline-5-carboxylate dehydrogenase, EC 1.5.1.12
   1-Pyrroline-5-carboxylate + 2 H2O + NAD+ → L-Glutamate + H+ + NADH  (cytosol)
   Genes: WP_073612464.1

18. 2-keto-4-methylthiobutyrate transamination, EC 2.6.1.5, 2.6.1.57
   L-Glutamate + 2-keto-4-methylthiobutyrate → 2-Oxoglutarate + L-Methionine  (cytosol)
   Genes: WP_073611453.1 or WP_073613450.1

19. Ornithine transaminase, EC 2.6.1.13
   2-Oxoglutarate + Ornithine → L-Glutamate + L-Glutamate 5-semialdehyde  (cytosol)
   Genes: WP_073611696.1 or WP_073611779.1 or WP_073615349.1

20. Pyrroline-5-carboxylate reductase(nadh), EC 1.5.99.8
   1-Pyrroline-5-carboxylate + 2 H+ + NADH → NAD+ + L-Proline  (cytosol)
   Genes: WP_073614756.1

21. Proline dehydrogenase, EC 1.5.99.8
   FAD + L-Proline → 1-Pyrroline-5-carboxylate + FADH2 + H+  (cytosol)
   Genes: WP_073615549.1

22. Succinate-semialdehyde dehydrogenase (NAD), EC 1.2.1.24
   H2O + NAD+ + Succinic semialdehyde → 2 H+ + NADH + Succinate  (cytosol)
   Genes: WP_073614828.1

23. Succinate-semialdehyde dehydrogenase (NADP), EC 1.2.1.79
   H2O + NADP+ + Succinic semialdehyde → 2 H+ + NADPH + Succinate  (cytosol)
   Genes: WP_073614828.1

24. Spermidine synthase, EC 2.5.1.16
   S-Adenosylmethioninamine + Putrescine → 5-Methylthioadenosine + H+ + Spermidine  (cytosol)
   Genes: WP_073613332.1

25. 5  methylthioadenosine phosphorylase, EC 2.4.2.28
   5-Methylthioadenosine + Phosphate → Adenine + 5-Methylthio-5-deoxy-D-ribose 1-phosphate  (cytosol)

26. 5-methylthioribose-1-phosphate isomerase, EC 5.3.1.23
   5-Methylthio-5-deoxy-D-ribose 1-phosphate ⇌ 5-Methylthio-5-deoxy-D-ribulose 1-phosphate  (cytosol)
   Genes: WP_073615439.1

27. 5-Methylthio-5-deoxy-D-ribulose 1-phosphate dehydratase, EC 4.2.1.109
   5-Methylthio-5-deoxy-D-ribulose 1-phosphate → H2O + 2,3-diketo-5-methylthio-1-phosphopentane  (cytosol)

28. 2 3 diketo 5 methylthio 1 phosphopentane degradation reaction
   3 H2O + 2,3-diketo-5-methylthio-1-phosphopentane → Formate + 6 H+ + Phosphate + 2-keto-4-methylthiobutyrate  (cytosol)

29. Ornithine cyclodeaminase, EC 4.3.1.12
   Ornithine → Ammonium + L-Proline  (cytosol)
   Genes: WP_084554392.1

30. Adenosylmethionine decarboxylase, EC 4.1.1.50
   S-Adenosyl-L-methionine + H+ → S-Adenosylmethioninamine + CO2  (cytosol)

31. Aminopeptidase (pro-gly)
   H2O + L-Prolinylglycine → Glycine + L-Proline  (cytosol)
   Genes: WP_073612422.1 or WP_073613022.1 or WP_073614881.1

32. Carbamoyl-phosphate synthase (glutamine-hydrolysing), EC 6.3.5.5
   2 ATP + L-Glutamine + H2O + Bicarbonate → 2 ADP + Carbamoyl phosphate + L-Glutamate + 2 H+ + Phosphate  (cytosol)
   Genes: WP_073614469.1 or (WP_073614467.1 and WP_073614469.1)

Genes: WP_073614830.1, WP_073611695.1, WP_073615688.1, WP_073611696.1, WP_073614179.1, WP_073615815.1, WP_073612422.1, WP_073613022.1, WP_073614881.1, WP_073611733.1, WP_073611698.1, WP_073611697.1, WP_073614469.1, WP_073614467.1, WP_073613008.1, WP_073613009.1, WP_073615439.1, WP_073613339.1, WP_084554392.1, WP_073611779.1, WP_073615349.1, WP_073612464.1, WP_073614756.1, WP_073615549.1, WP_073613890.1, WP_073613332.1, WP_073614828.1, WP_073611453.1, WP_073613450.1

Subsystem: Arginine and proline metabolism